# Protein homeostasis > ubiquitin-proteasome system > ubiquitin-fold protein deconjugation > UFM deconjugation

Organism: Oryza alta
Source: MapMan bin assignment (PLAZA 5.0)

Protein homeostasis > ubiquitin-proteasome system > ubiquitin-fold protein deconjugation > UFM deconjugation > UFM1-specific protease (2):
GWHGAZTO013946, GWHGAZTO066687

Identifier: 19.2.3.4
Parent bin: Protein homeostasis > ubiquitin-proteasome system > ubiquitin-fold protein deconjugation
Child terms with annotated genes: Protein homeostasis > ubiquitin-proteasome system > ubiquitin-fold protein deconjugation > UFM deconjugation > UFM1-specific protease (2)
